TRNA-queuosine biosynthesis in Psychroflexus salarius

Class: tRNA modification. Proteins placed by automatic annotation (unreviewed entries).

Member: tRNA-guanosine(34) preQ1 transglycosylase (EC 2.4.2.29). Genes: tgt (SAMN05444278_10726, A0A1M4WYY1)
  7-aminomethyl-7-carbaguanine + guanosine(34) in tRNA = 7-aminomethyl-7-carbaguanosine(34) in tRNA + guanine [RHEA:24104]
Member: S-adenosylmethionine:tRNA ribosyltransferase-isomerase (EC 2.4.99.17). Genes: queA (SAMN05444278_101192, A0A1M4SJK7)
  7-aminomethyl-7-carbaguanosine(34) in tRNA + S-adenosyl-L-methionine = epoxyqueuosine(34) in tRNA + adenine + L-methionine + 2 H(+) [RHEA:32155]
Member: epoxyqueuosine reductase (EC 1.17.99.6). Genes: queG (SAMN05444278_10673, A0A1M4WMR5)
  epoxyqueuosine(34) in tRNA + AH2 = queuosine(34) in tRNA + A + H2O [RHEA:32159]
